Teichoic acid biosynthesis in Sinanaerobacter chloroacetimidivorans

Class: Cell wall biogenesis. Proteins placed by automatic annotation (unreviewed entries).

Member: N-acetylglucosaminyldiphosphoundecaprenol N-acetyl-beta-D-mannosaminyltransferase (EC 2.4.1.187). Genes: KCX82_13605 (A0A8J7W181)
  UDP-N-acetyl-alpha-D-mannosamine + N-acetyl-alpha-D-glucosaminyl-di-trans,octa-cis-undecaprenyl diphosphate = N-acetyl-beta-D-mannosaminyl-(1->4)-N-acetyl-alpha-D-glucosaminyl di-trans,octa-cis-undecaprenyl diphosphate + UDP + H(+) [RHEA:16053]
